Cationic antimicrobial peptide (CAMP) resistance - Leisingera sp. NJS204
KEGG pathway lej01503
Organism: Leisingera sp. NJS204 (Prokaryotes > Bacteria > Alphaproteobacteria > Leisingera)
Projected from a reference pathway through KEGG orthologs, so not all of it need apply to this organism.
Class: Human Diseases > Drug resistance: antimicrobial

Interactions and regulation (reference wiring, genes placed by orthology)
  ETW24_03240 [prtC] group (ETW24_03240 [prtC], ETW24_07670 [prtC], ETW24_17605 [prtC], ETW24_12450 [prtC], ETW24_20565 [prtC], ETW24_10220 [prtC], ETW24_01790 [prtC], ETW24_10405 [prtC]) inhibits LL-37.
  ETW24_09830 [acrA] binds ETW24_09835 [acrB].
  The complex of ETW24_09830 [acrA] + ETW24_09835 [acrB] binds ETW24_06545 [tolC].
  ETW24_08925 [lpxA] activates KDO2-lipid A.

Genes
  ETW24_03240: calcium-binding protein [K01406; EC 3.4.24.40]
  ETW24_07670: hypothetical protein [K01406; EC 3.4.24.40]
  ETW24_17605: hypothetical protein [K01406; EC 3.4.24.40]
  ETW24_12450: calcium-binding protein [K01406; EC 3.4.24.40]
  ETW24_20565: type I secretion protein [K01406; EC 3.4.24.40]
  ETW24_10220: calcium-binding protein [K01406; EC 3.4.24.40]
  ETW24_01790: type I secretion C-terminal target domain-containing protein [K01406; EC 3.4.24.40]
  ETW24_10405: calcium-binding protein [K01406; EC 3.4.24.40]
  ETW24_07645: N-acetylmuramoyl-L-alanine amidase [K01448; EC 3.5.1.28]
  ETW24_21380: PDZ domain-containing protein [K04771; EC 3.4.21.107]
  ETW24_06750: Do family serine endopeptidase [K04771; EC 3.4.21.107]
  ETW24_09830: efflux RND transporter periplasmic adaptor subunit [K03585]
  ETW24_09835: efflux RND transporter permease subunit [K18138]
  ETW24_06545: transporter [K12340]
  ETW24_08925: acyl-ACP--UDP-N-acetylglucosamine O-acyltransferase [K00677; EC 2.3.1.129]
  ETW24_11235: DUF2156 domain-containing protein [K14205; EC 2.3.2.3]
